Organism: Solanum lycopersicum
Source: MapMan bin assignment (MapMan store resource 539)

Genes assigned to this bin (1):
- LOC101252549 (ribonucleases P/MRP protein subunit POP1)

MapMan bin: RNA processing > RNA modification > RNA 5'-end processing > RNA-dependent RNase P complex > component POP1
Identifier: 16.2.1.2.1
Parent bin: RNA processing > RNA modification > RNA 5'-end processing > RNA-dependent RNase P complex
